A KEGG organism pathway
Organism: Myxococcus fulvus (Prokaryotes > Bacteria > Myxococcota > Myxococcus)
Projected from a reference pathway through KEGG orthologs, so not all of it need apply to this organism.

## Reactions
- Arachidonate => 5(S)-HPETE. Arachidonate + Oxygen <=> 5(S)-HPETE (R01595, EC 1.13.11.34). Catalysed by arachidonate 5-lipoxygenase: MFUL124B02_14090.
- 5(S)-HPETE => Leukotriene A4. 5(S)-HPETE <=> Leukotriene A4 + H2O (R03058, EC 1.13.11.34). Catalysed by arachidonate 5-lipoxygenase: MFUL124B02_14090.
- Leukotriene A4 => Leukotriene B4. Leukotriene A4 + H2O <=> Leukotriene B4 (R03057, EC 3.3.2.6). Catalysed by leukotriene-A4 hydrolase: MFUL124B02_30700.

This pathway is Arachidonic acid metabolism - Myxococcus fulvus.
KEGG pathway mfb00590
Class: Metabolism > Lipid metabolism
